D-glycero-D-manno-heptose 7-phosphate biosynthesis in Pseudescherichia vulneris NBRC 102420

Class: Carbohydrate biosynthesis. Proteins placed by automatic annotation (unreviewed entries).

Sub-pathway: D-glycero-alpha-D-manno-heptose 7-phosphate and D-glycero-beta-D-manno-heptose 7-phosphate from sedoheptulose 7-phosphate
Step 1 of 1: D-sedoheptulose-7-phosphate isomerase (EC 5.3.1.28). Genes: gmhA (EV102420_42_00110, A0A090V8S7)
  2 D-sedoheptulose 7-phosphate = D-glycero-alpha-D-manno-heptose 7-phosphate + D-glycero-beta-D-manno-heptose 7-phosphate [RHEA:27489]
